A KEGG organism pathway
Organism: Bombilactobacillus bombi (Prokaryotes > Bacteria > Bacilli > Bombilactobacillus)
The steps and any description are KEGG's general ones. This genome's genes are matched to them by orthology.

Reactions
  3-Hydroxy-L-kynurenine => 3-Hydroxyanthranilate. 3-Hydroxy-L-kynurenine + H2O <=> 3-Hydroxyanthranilate + L-Alanine (R02668, EC 3.7.1.3). Catalysed by kynureninase: kynU (DS830_06765).
  L-Formylkynurenine => Formylanthranilate. L-Formylkynurenine + H2O <=> Formylanthranilate + L-Alanine (R03936, EC 3.7.1.3). Catalysed by kynureninase: kynU.
  L-Kynurenine => Anthranilate. L-Kynurenine + H2O <=> Anthranilate + L-Alanine (R00987, EC 3.7.1.3). Catalysed by kynureninase: kynU.
  2-Oxoadipate => Glutaryl-CoA. 2-Oxoadipate + CoA + NAD+ <=> Glutaryl-CoA + CO2 + NADH + H+ (R01933, EC 1.2.1.-). Catalysed by dihydrolipoyl dehydrogenase: lpdA (DS830_03710).
  Acetoacetyl-CoA => Acetyl-CoA. 2 Acetyl-CoA <=> CoA + Acetoacetyl-CoA (R00238, EC 2.3.1.9). Catalysed by acetyl-CoA C-acetyltransferase: DS830_05095.

Compounds on the reference map, across all species
Acetyl-CoA; L-Tryptophan; Anthranilate; 2-Oxoadipate; L-Kynurenine; Indolepyruvate; Acetoacetyl-CoA; Tryptamine; Indole; Glutaryl-CoA; 3-Hydroxyanthranilate; Indole-3-acetaldehyde; 5-Hydroxy-L-tryptophan; Serotonin; Crotonoyl-CoA; Indole-3-acetate; Indole-3-ethanol; N-Acetylserotonin; 7,8-Dihydroxykynurenate; (S)-3-Hydroxybutanoyl-CoA; 7,8-Dihydro-7,8-dihydroxykynurenate; 4-(2-Aminophenyl)-2,4-dioxobutanoate; Melatonin; 4-Hydroxy-2-quinolinecarboxylic acid; 2-Aminophenol; 2-Aminophenoxazin-3-one; N-Acetylisatin; 2-Aminomuconate; N-Acetylindoxyl; Xanthurenic acid; (Indol-3-yl)acetamide; L-Formylkynurenine; 2,3-Dihydroxyindole; Indole-3-acetaldehyde oxime; 3-Indoleacetonitrile; 3-Hydroxy-L-kynurenine; (Indol-3-yl)glycolaldehyde; gamma-Oxalocrotonate; 2-Formylaminobenzaldehyde; Quinolinate; 2-Aminomuconate semialdehyde; 2-Amino-3-carboxymuconate semialdehyde; 5-Hydroxyindoleacetaldehyde; 5-Hydroxyindoleacetate; 3-Hydroxykynurenamine; 4,8-Dihydroxyquinoline; 5-Hydroxykynurenamine; 4,6-Dihydroxyquinoline; Cinnavalininate; 5-(3'-Carboxy-3'-oxopropenyl)-4,6-dihydroxypicolinate; Formyl-N-acetyl-5-methoxykynurenamine; 6-Hydroxymelatonin; 3-Methylindolepyruvate; 4-(2-Amino-3-hydroxyphenyl)-2,4-dioxobutanoate; 5-Hydroxyindolepyruvate; Formyl-5-hydroxykynurenamine; 5-Hydroxy-N-formylkynurenine; 5-Hydroxykynurenine; 4-(2-Amino-5-hydroxyphenyl)-2,4-dioxobutanoate; Formylanthranilate; 5-(2'-Formylethyl)-4,6-dihydroxypicolinate; 5-(2'-Carboxyethyl)-4,6-dihydroxypicolinate; 5-(3'-Carboxy-3'-oxopropyl)-4,6-dihydroxypicolinate; Indoxyl; 5-Methoxytryptamine; 5-Methoxyindoleacetate; 6-Hydroxykynurenate; 8-Methoxykynurenate; 3-Methoxyanthranilate; 5-Hydroxyindoleacetylglycine; 3-Methyldioxyindole; 2-Formaminobenzoylacetate; Glucobrassicin; N-Methylserotonin; N-Methyltryptamine; Skatole; Picolinic acid; Indolylmethylthiohydroximate; Indolylmethyl-desulfoglucosinolate; S-(Indolylmethylthiohydroximoyl)-L-cysteine; N-Hydroxyl-tryptamine; (R)-(Indol-3-yl)lactate; 2-Oxoindole-3-acetate

The pathway described above: Tryptophan metabolism - Bombilactobacillus bombi
KEGG pathway lbm00380
Class: Metabolism > Amino acid metabolism

Related pathways
  Glycolysis / Gluconeogenesis; Benzoate degradation; Phenylalanine, tyrosine and tryptophan biosynthesis; Nicotinate and nicotinamide metabolism
